Organism: Lapidilactobacillus dextrinicus LH506, genome GCF_008831385.1 (Bacilli); 1 of 12 orthologous groups of one pathway present.

- RibF1, FAD synthase (COG0196; EC 2.7.7.2): LH506_RS04815 (WP_057755468.1, 313 aa)
  FMN + ATP + H(+) = FAD + diphosphate
Not found in this genome: ribA (COG0807), gch3 (COG2429), ArfB (COG1402), RibD1 (COG0117), RibD2 (COG1985), RibB (COG0108), RibE (COG0054), RibC (COG0307), RibCA (COG1731), RifK (COG1339), RibL (COG0615)

Pathway or system: Riboflavin/FAD biosynthesis.
